Alanine, aspartate and glutamate metabolism - Marinobacter flavimaris
KEGG pathway mfli00250
Organism: Marinobacter flavimaris (Prokaryotes > Bacteria > other Gammaproteobacteria > Marinobacter)
Genes are placed on KEGG's reference pathway by orthology. The organism may not use every step.
Only part of this genome's gene assignments is listed here.
Class: Metabolism > Amino acid metabolism

## GABA (gamma-Aminobutyrate) shunt (module M00027, partly present)
Step 1: L-Glutamate => 4-Aminobutanoate. L-Glutamate <=> 4-Aminobutanoate + CO2 (R00261, EC 4.1.1.15). Catalysed by glutamate decarboxylase: panP (ACGK9W_14780).
Step 2: 4-Aminobutanoate <=> Succinate semialdehyde. 4-Aminobutanoate + 2-Oxoglutarate <=> Succinate semialdehyde + L-Glutamate (R01648, EC 2.6.1.19). Catalysed by 4-aminobutyrate aminotransferase / (S)-3-amino-2-methylpropionate transaminase / 5-aminovalerate transaminase: gabT (ACGK9W_16730).
Step 3: Succinate semialdehyde => Succinate. Reaction R00713 or R00714.

## Further reactions
  L-Glutamate <=> Ammonia + 2-Oxoglutarate. L-Glutamate + NAD+ + H2O <=> 2-Oxoglutarate + Ammonia + NADH + H+ (R00243, EC 1.4.1.2). Catalysed by glutamate dehydrogenase: ACGK9W_08945.
  L-Glutamate <=> Ammonia + 2-Oxoglutarate. L-Glutamate + NADP+ + H2O <=> 2-Oxoglutarate + Ammonia + NADPH + H+ (R00248, EC 1.4.1.13). Catalysed by glutamate synthase (NADPH) large chain: gltB (ACGK9W_21085).
  L-Glutamine + 2-Oxoglutarate => L-Glutamate. 2 L-Glutamate + NADP+ <=> L-Glutamine + 2-Oxoglutarate + NADPH + H+ (R00114, EC 1.4.1.13). Catalysed by glutamate synthase (NADPH) large chain: gltB.
  L-Glutamine => Ammonia + L-Glutamate. L-Glutamine + H2O <=> L-Glutamate + Ammonia (R00256, EC 6.3.5.5). Catalysed by carbamoyl-phosphate synthase large subunit: carB (ACGK9W_13545); carbamoyl-phosphate synthase small subunit: carA (ACGK9W_13550).
  L-Glutamine => Carbamoyl phosphate. 2 ATP + L-Glutamine + HCO3- + H2O <=> 2 ADP + Orthophosphate + L-Glutamate + Carbamoyl phosphate (R00575, EC 6.3.5.5). Catalysed by carbamoyl-phosphate synthase large subunit: carB; carbamoyl-phosphate synthase small subunit: carA.
  L-Glutamine => D-Glucosamine 6-phosphate. L-Glutamine + D-Fructose 6-phosphate <=> L-Glutamate + D-Glucosamine 6-phosphate (R00768, EC 2.6.1.16). Catalysed by glutamine---fructose-6-phosphate transaminase (isomerizing): glmS (ACGK9W_09790), glmS (ACGK9W_16505).
  L-Glutamine => 5-Phosphoribosylamine. 5-Phosphoribosylamine + Diphosphate + L-Glutamate <=> L-Glutamine + 5-Phospho-alpha-D-ribose 1-diphosphate + H2O (R01072, EC 2.4.2.14). Catalysed by amidophosphoribosyltransferase: purF (ACGK9W_06950).
  (S)-1-Pyrroline-5-carboxylate <=> L-Glutamate. (S)-1-Pyrroline-5-carboxylate + NAD+ + 2 H2O <=> L-Glutamate + NADH + H+ (R00707, EC 1.2.1.88). Catalysed by RHH-type transcriptional regulator, proline utilization regulon repressor / proline dehydrogenase / delta 1-pyrroline-5-carboxylate dehydrogenase: putA (ACGK9W_11180).
  (S)-1-Pyrroline-5-carboxylate <=> L-Glutamate. (S)-1-Pyrroline-5-carboxylate + NADP+ + 2 H2O <=> L-Glutamate + NADPH + H+ (R00708, EC 1.2.1.88). Catalysed by RHH-type transcriptional regulator, proline utilization regulon repressor / proline dehydrogenase / delta 1-pyrroline-5-carboxylate dehydrogenase: putA.
  L-Alanine <=> Pyruvate. L-Alanine + 2-Oxoglutarate <=> Pyruvate + L-Glutamate (R00258, EC 2.6.1.2). Catalysed by alanine-synthesizing transaminase: ACGK9W_08035.
  Pyruvate => L-Alanine. L-Alanine + NAD+ + H2O <=> Pyruvate + Ammonia + NADH + H+ (R00396, EC 1.4.1.1). Catalysed by alanine dehydrogenase: ald (ACGK9W_14915).
  L-Aspartate <=> Oxaloacetate. L-Aspartate + 2-Oxoglutarate <=> Oxaloacetate + L-Glutamate (R00355, EC 2.6.1.1). Catalysed by aspartate aminotransferase: ACGK9W_14405.
  L-Aspartate => Oxaloacetate. L-Aspartate + H2O + Oxygen <=> Oxaloacetate + Ammonia + Hydrogen peroxide (R00357, EC 1.4.3.16). Catalysed by L-aspartate oxidase: nadB (ACGK9W_01195).
  L-Aspartate <=> L-Asparagine. ATP + L-Aspartate + L-Glutamine + H2O <=> AMP + Diphosphate + L-Asparagine + L-Glutamate (R00578, EC 6.3.5.4). Catalysed by asparagine synthase (glutamine-hydrolysing): asnB (ACGK9W_07370).
  L-Aspartate => N6-(1,2-Dicarboxyethyl)-AMP. GTP + IMP + L-Aspartate <=> GDP + Orthophosphate + N6-(1,2-Dicarboxyethyl)-AMP (R01135, EC 6.3.4.4). Catalysed by adenylosuccinate synthase: ACGK9W_10355.
  N6-(1,2-Dicarboxyethyl)-AMP => Fumarate. N6-(1,2-Dicarboxyethyl)-AMP <=> Fumarate + AMP (R01083, EC 4.3.2.2). Catalysed by adenylosuccinate lyase: purB (ACGK9W_08000).
  N-(L-Arginino)succinate => Fumarate. N-(L-Arginino)succinate <=> Fumarate + L-Arginine (R01086, EC 4.3.2.1). Catalysed by argininosuccinate lyase: argH (ACGK9W_19650).
